Histidine biosynthesis in Glaciimonas PAMC28666

Genome GCF_016917355.1 (Betaproteobacteria); 10 of 11 orthologous groups present.

- PrsA, Phosphoribosylpyrophosphate synthetase (COG0462; EC 2.7.6.1): JQN73_RS11050 (WP_205323061.1, 317 aa)
- HisG, ATP phosphoribosyltransferase (COG0040; EC 2.4.2.17): JQN73_RS06180 (WP_205322235.1, 217 aa)
- HisI2, Phosphoribosyl-ATP pyrophosphohydrolase (COG0140; EC 3.6.1.31): JQN73_RS06140 (WP_205322227.1, 125 aa)
- HisI1, Phosphoribosyl-AMP cyclohydrolase (COG0139; EC 3.5.4.19): JQN73_RS06145 (WP_205322228.1, 137 aa)
- HisA, Phosphoribosylformimino-5-aminoimidazole carboxamide ribonucleotide (ProFAR) isomerase (COG0106; EC 5.3.1.16): JQN73_RS06155 (WP_205322230.1, 270 aa)
- HisF, Imidazole glycerol-phosphate, synthase subunit (COG0107; EC 4.3.2.10): JQN73_RS06150 (WP_205322229.1, 254 aa)
- HisH, Imidazole glycerol-phosphate synthase, glutamine amidotransferase subunit (COG0118; EC 4.3.2.10): JQN73_RS06160 (WP_205322231.1, 212 aa)
- HisB2, Imidazole glycerol-phosphate dehydratase (COG0131; EC 4.2.1.19): JQN73_RS06165 (WP_205322232.1, 198 aa)
- HisB1/GmhB, Histidinol phosphatase, HAD superfamily (COG0241; EC 3.1.3.15): JQN73_RS13365 (WP_205319382.1, 189 aa)
- HisD, Histidinol dehydrogenase (COG0141; EC 1.1.1.23): JQN73_RS06175 (WP_205322234.1, 441 aa)
Not found in this genome: HIS2 (COG1387)
